One subsystem of Path2Models BMID000000142267, a genome-scale metabolic model of Modestobacter marinus: 3 reactions and 1 gene.
The model assigns no subsystems; reactions are grouped by the KEGG pathway of their KEGG reaction, so a group may be only a fragment of its pathway. Arrows are two-way because the pipeline did not curate directions.

1. R07896, EC 1.3.3.6
   FADH2 + OPC4-trans-2-enoyl-CoA <=> OPC4-CoA + FAD  (intracellular)
   Genes: MODMU_0321

2. R07892, EC 1.3.3.6
   FADH2 + OPC6-trans-2-enoyl-CoA <=> OPC6-CoA + FAD  (intracellular)
   Genes: MODMU_0321

3. R07888, EC 1.3.3.6
   FADH2 + OPC8-trans-2-enoyl-CoA <=> OPC8-CoA + FAD  (intracellular)
   Genes: MODMU_0321

Subsystem: alpha-Linolenic acid metabolism